Eucgr.A02074 targets
Eucalyptus grandis, PlantRegMap

Method: promoter scan with the factor's binding motif, no further support

Genes with the motif in their promoter (293):
Eucgr.A00241, Eucgr.A00304, Eucgr.A00359, Eucgr.A00368, Eucgr.A00369, Eucgr.A00370, Eucgr.A00371, Eucgr.A00505, Eucgr.A00605, Eucgr.A00672, Eucgr.A00886, Eucgr.A00938, Eucgr.A00943, Eucgr.A01034, Eucgr.A01052, Eucgr.A01130, Eucgr.A01868, Eucgr.A01891, Eucgr.A02031, Eucgr.A02299, Eucgr.A02550, Eucgr.A02736, Eucgr.A02970, Eucgr.B00313, Eucgr.B00316,
Eucgr.B00332, Eucgr.B00413, Eucgr.B01041, Eucgr.B01485, Eucgr.B01728, Eucgr.B01742, Eucgr.B02328, Eucgr.B02389, Eucgr.B02396, Eucgr.B02471, Eucgr.B02544, Eucgr.B02684, Eucgr.B02881, Eucgr.B02900, Eucgr.B02945, Eucgr.B02997, Eucgr.B03035, Eucgr.B03092, Eucgr.B03195, Eucgr.B03480, Eucgr.B03726, Eucgr.B03771, Eucgr.B03909, Eucgr.B03915, Eucgr.B03918,
Eucgr.C00054, Eucgr.C00080, Eucgr.C00298, Eucgr.C00302, Eucgr.C00335, Eucgr.C00539, Eucgr.C00671, Eucgr.C00883, Eucgr.C00958, Eucgr.C01005, Eucgr.C01210, Eucgr.C01369, Eucgr.C01392, Eucgr.C01740, Eucgr.C01979, Eucgr.C02191, Eucgr.C02273, Eucgr.C02282, Eucgr.C03388, Eucgr.C03487, Eucgr.C03632, Eucgr.C03719, Eucgr.C03898, Eucgr.C04071, Eucgr.C04080,
Eucgr.C04113, Eucgr.C04120, Eucgr.C04290, Eucgr.C04405, Eucgr.C04412, Eucgr.D00093, Eucgr.D00100, Eucgr.D00253, Eucgr.D00266, Eucgr.D00342, Eucgr.D00591, Eucgr.D00594, Eucgr.D00595, Eucgr.D00620, Eucgr.D00717, Eucgr.D00810, Eucgr.D01080, Eucgr.D01127, Eucgr.D01476, Eucgr.D01491, Eucgr.D01511, Eucgr.D01762, Eucgr.D01884, Eucgr.D02217, Eucgr.D02571,
Eucgr.E00072, Eucgr.E00244, Eucgr.E00329, Eucgr.E00581, Eucgr.E00586, Eucgr.E00589, Eucgr.E00591, Eucgr.E00596, Eucgr.E00725, Eucgr.E00746, Eucgr.E00897, Eucgr.E01110, Eucgr.E01526, Eucgr.E01573, Eucgr.E01695, Eucgr.E01696, Eucgr.E01729, Eucgr.E01739, Eucgr.E01872, Eucgr.E02013, Eucgr.E02063, Eucgr.E02065, Eucgr.E02069, Eucgr.E02854, Eucgr.E03226,
Eucgr.E03352, Eucgr.E03372, Eucgr.E03525, Eucgr.E03857, Eucgr.E03975, Eucgr.E04266, Eucgr.E04289, Eucgr.F00019, Eucgr.F00039, Eucgr.F00080, Eucgr.F00086, Eucgr.F00338, Eucgr.F00339, Eucgr.F00348, Eucgr.F00871, Eucgr.F00887, Eucgr.F00984, Eucgr.F00990, Eucgr.F01043, Eucgr.F01074, Eucgr.F01092, Eucgr.F01115, Eucgr.F01795, Eucgr.F02041, Eucgr.F02044,
Eucgr.F02065, Eucgr.F02710, Eucgr.F02770, Eucgr.F02980, Eucgr.F03128, Eucgr.F03595, Eucgr.F03596, Eucgr.F03657, Eucgr.F03807, Eucgr.F04394, Eucgr.F04468, Eucgr.G00848, Eucgr.G01082, Eucgr.G01083, Eucgr.G01086, Eucgr.G01507, Eucgr.G01825, Eucgr.G02074, Eucgr.G02198, Eucgr.G02252, Eucgr.G02253, Eucgr.G02341, Eucgr.G02342, Eucgr.G02375, Eucgr.G02657,
Eucgr.G02704, Eucgr.G02715, Eucgr.G02910, Eucgr.G02948, Eucgr.G02970, Eucgr.H00172, Eucgr.H00270, Eucgr.H00343, Eucgr.H00612, Eucgr.H00713, Eucgr.H01046, Eucgr.H01085, Eucgr.H01102, Eucgr.H01359, Eucgr.H01421, Eucgr.H02102, Eucgr.H02177, Eucgr.H02212, Eucgr.H02300, Eucgr.H02322, Eucgr.H02437, Eucgr.H02516, Eucgr.H02578, Eucgr.H02643, Eucgr.H02702,
Eucgr.H03020, Eucgr.H03026, Eucgr.H03349, Eucgr.H04348, Eucgr.H04857, Eucgr.H04969, Eucgr.H04996, Eucgr.H05006, Eucgr.H05095, Eucgr.I00411, Eucgr.I00700, Eucgr.I00714, Eucgr.I00728, Eucgr.I00966, Eucgr.I00967, Eucgr.I01184, Eucgr.I01889, Eucgr.I02078, Eucgr.I02402, Eucgr.I02413, Eucgr.I02583, Eucgr.I02610, Eucgr.I02660, Eucgr.I02663, Eucgr.I02712,
Eucgr.J00118, Eucgr.J00239, Eucgr.J00279, Eucgr.J00294, Eucgr.J00398, Eucgr.J00494, Eucgr.J00557, Eucgr.J00881, Eucgr.J00899, Eucgr.J01070, Eucgr.J01072, Eucgr.J01122, Eucgr.J01129, Eucgr.J01144, Eucgr.J01179, Eucgr.J01242, Eucgr.J01749, Eucgr.J01821, Eucgr.J01940, Eucgr.J01977, Eucgr.J01979, Eucgr.J02226, Eucgr.J02254, Eucgr.J02823, Eucgr.J02846,
Eucgr.J02855, Eucgr.J03038, Eucgr.J03061, Eucgr.J03142, Eucgr.J03170, Eucgr.K00061, Eucgr.K00132, Eucgr.K00928, Eucgr.K01052, Eucgr.K01252, Eucgr.K01558, Eucgr.K01666, Eucgr.K02096, Eucgr.K02138, Eucgr.K02226, Eucgr.K02235, Eucgr.K02437, Eucgr.K02490, Eucgr.K02617, Eucgr.K02656, Eucgr.K02729, Eucgr.K02789, Eucgr.K02790, Eucgr.K03043, Eucgr.K03138,
Eucgr.K03174, Eucgr.K03420, Eucgr.K03450, Eucgr.L00229, Eucgr.L00240, Eucgr.L00336, Eucgr.L00599, Eucgr.L00781, Eucgr.L01377, Eucgr.L01382, Eucgr.L01384, Eucgr.L01430, Eucgr.L01599, Eucgr.L01619, Eucgr.L01699, Eucgr.L02150, Eucgr.L02282, Eucgr.L02501
